Organism: Cyanobacterium aponinum PCC 10605. Proteins placed by automatic annotation (unreviewed entries).

Sub-pathway: 2-oxobutanoate from pyruvate
Step 1 of 3: (R)-citramalate synthase (EC 2.3.3.21). Genes: Cyan10605_2635 (K9Z6G3)
  pyruvate + acetyl-CoA + H2O = (3R)-citramalate + CoA + H(+) [RHEA:19045]

Sub-pathway: L-isoleucine from 2-oxobutanoate
Step 1 of 4: acetolactate synthase (EC 2.2.1.6). Genes: Cyan10605_1289 (K9Z2M9), Cyan10605_2767 (K9Z8C9)
  2 pyruvate + H(+) = (2S)-2-acetolactate + CO2 [RHEA:25249]
Step 2 of 4: ketol-acid reductoisomerase (NADP(+)) (EC 1.1.1.86); ketol-acid reductoisomerase [NAD(P)(+)] (EC 1.1.1.383). Genes: ilvC (Cyan10605_3187, K9Z7S7)
  (2R)-2,3-dihydroxy-3-methylbutanoate + NADP(+) = (2S)-2-acetolactate + NADPH + H(+) [RHEA:22068]
  (2R,3R)-2,3-dihydroxy-3-methylpentanoate + NADP(+) = (S)-2-ethyl-2-hydroxy-3-oxobutanoate + NADPH + H(+) [RHEA:13493]
Step 3 of 4: dihydroxy-acid dehydratase (EC 4.2.1.9). Genes: ilvD (Cyan10605_2961, K9Z9F5)
  (2R)-2,3-dihydroxy-3-methylbutanoate = 3-methyl-2-oxobutanoate + H2O [RHEA:24809]
  (2R,3R)-2,3-dihydroxy-3-methylpentanoate = (S)-3-methyl-2-oxopentanoate + H2O [RHEA:27694]
Step 4 of 4: branched-chain-amino-acid transaminase (EC 2.6.1.42). Genes: ilvE (Cyan10605_1258, K9Z2J6)
  L-isoleucine + 2-oxoglutarate = (S)-3-methyl-2-oxopentanoate + L-glutamate [RHEA:24801]
  L-valine + 2-oxoglutarate = 3-methyl-2-oxobutanoate + L-glutamate [RHEA:24813]
  L-leucine + 2-oxoglutarate = 4-methyl-2-oxopentanoate + L-glutamate [RHEA:18321]

Pathway: L-isoleucine biosynthesis (amino-acid biosynthesis) in Cyanobacterium aponinum PCC 10605.
